Organism: Petrocella atlantisensis. Proteins placed by automatic annotation (unreviewed entries).

Member: aldose 1-epimerase (EC 5.1.3.3). Genes: mro (PATL70BA_1502, A0A3P7PTS2)
  alpha-D-glucose = beta-D-glucose [RHEA:10264]

Pathway: hexose metabolism (carbohydrate metabolism) in Petrocella atlantisensis.
